Pentose and glucuronate interconversions in Kluyveromyces marxianus
Subsystem of kma (Kluyveromyces_marxianus-GEM), a genome-scale metabolic model of Kluyveromyces marxianus. It holds 8 reactions and 11 genes.

- digalacturonate + H2O <=> 2 D-galacturonate in the extracellular. rxn05122 (EC 3.2.1.67), encoded by PGU1_KLMA_10516.
- 2,5-dioxopentanoate + H2O + NADP(+) <=> 2-oxoglutarate + H+ + NADPH in the cytoplasm. R00264 C3 (2,5-Dioxopentanoate+NADP++H2O<=>2-Oxoglutarate+NADPH+H+), encoded by ALD2_KLMA_20673 or ALD4_KLMA_50012 or ALD5_KLMA_40404 or ALD6_KLMA_10742 or aldA_KLMA_20672.
- D-glucose 1-phosphate + UTP => diphosphate + UDP-D-glucose in the cytoplasm. R00289 C3 (UTP+D-Glucose1-phosphate=>Diphosphate+UDP-glucose), encoded by UGP1_KLMA_60317.
- NADP(+) + xylitol <=> D-xylose + H+ + NADPH in the cytoplasm. R01431 C3 (Xylitol+NADP+<=>D-Xylose+NADPH+H+), encoded by XYL1_KLMA_10683.
- NAD + xylitol <=> D-xylulose + H+ + NADH in the cytoplasm. R01896 C3 (Xylitol+NAD+<=>D-Xylulose+NADH+H+), encoded by XYL2_KLMA_70044.
- ATP + D-xylulose => ADP + D-xylulose 5-phosphate in the cytoplasm. R01639 C3 (ATP+D-Xylulose=>ADP+D-Xylulose5-phosphate), encoded by XKS1_KLMA_80066.
- NAD + ribitol <=> D-ribulose + H+ + NADH in the cytoplasm. Ribitol:NAD+ 2-oxidoreductase (EC 1.1.1.56), encoded by sdh_KLMA_50296.
- NAD + ribitol <=> D-ribulose + H+ + NADH in the mitochondrion. Ribitol:NAD+ 2-oxidoreductase (EC 1.1.1.56), encoded by sdh_KLMA_50296.

Genes: PGU1_KLMA_10516, ALD2_KLMA_20673, ALD4_KLMA_50012, ALD5_KLMA_40404, ALD6_KLMA_10742, aldA_KLMA_20672, UGP1_KLMA_60317, XYL1_KLMA_10683, XKS1_KLMA_80066, XYL2_KLMA_70044, sdh_KLMA_50296